Organism: Noviherbaspirillum denitrificans. Proteins placed by automatic annotation (unreviewed entries).

Sub-pathway: heme O from protoheme
Step 1 of 1: heme o synthase (EC 2.5.1.141). Genes: ctaB (AYR66_20410, A0A254TP54)
  heme b + (2E,6E)-farnesyl diphosphate + H2O = Fe(II)-heme o + diphosphate [RHEA:28070]

Pathway: heme O biosynthesis (porphyrin-containing compound metabolism) in Noviherbaspirillum denitrificans.
